Pathway: Biosynthesis of type II polyketide backbone - Streptomyces cyaneogriseus
KEGG pathway scw01056
Organism: Streptomyces cyaneogriseus (Prokaryotes > Bacteria > Actinomycetota > Streptomyces)
Genes are placed on KEGG's reference pathway by orthology. The organism may not use every step.
Class: Metabolism > Metabolism of terpenoids and polyketides

## Reactions
  Malonyl-CoA => 3,5,7,9,11,13,15-Heptaoxo-hexadecanoyl-[acp]. 8 Malonyl-CoA + Acyl-carrier protein <=> 3,5,7,9,11,13,15-Heptaoxo-hexadecanoyl-[acp] + 8 CO2 + 8 CoA (R09258, EC 2.3.1.-). Catalysed by minimal PKS ketosynthase (KS/KS alpha): TU94_31825; minimal PKS chain-length factor (CLF/KS beta): TU94_31830; minimal PKS acyl carrier protein: TU94_31835.
  3,5,7,9,11,13,15-Heptaoxo-hexadecanoyl-[acp] <=> 7,9,12-Octaketide intermediate 1 (R09259). Catalysed by minimal PKS ketosynthase (KS/KS alpha): TU94_31825; minimal PKS chain-length factor (CLF/KS beta): TU94_31830; minimal PKS acyl carrier protein: TU94_31835.
  7,9,12-Octaketide intermediate 1 => 7,9,12-Octaketide intermediate 2. 7,9,12-Octaketide intermediate 1 + NADPH + H+ <=> 7,9,12-Octaketide intermediate 2 + NADP+ (R09262, EC 1.1.1.-). Catalysed by ketoreductase: TU94_31820.
  7,9,12-Octaketide intermediate 2 => 7,9,12-Octaketide intermediate 3. 7,9,12-Octaketide intermediate 2 <=> 7,9,12-Octaketide intermediate 3 + 2 H2O (R09265, EC 4.2.1.-). Catalysed by aromatase: TU94_00935.
  Malonamoyl-[acyl-carrier protein] + Malonyl-CoA => 18-Carbamoyl-3,5,7,9,11,13,15,17-octaoxooctadecanoyl-[acp]. Malonamoyl-[acyl-carrier protein] + 8 Malonyl-CoA <=> 18-Carbamoyl-3,5,7,9,11,13,15,17-octaoxooctadecanoyl-[acp] + 8 CO2 + 8 CoA (R11516, EC 2.3.1.260). Catalysed by minimal PKS ketosynthase (KS/KS alpha): TU94_31825; minimal PKS chain-length factor (CLF/KS beta): TU94_31830; minimal PKS acyl carrier protein: TU94_31835.
  18-Carbamoyl-3,5,7,9,11,13,15,17-octaoxooctadecanoyl-[acp] => C-9 Reduced nonaketamide. 18-Carbamoyl-3,5,7,9,11,13,15,17-octaoxooctadecanoyl-[acp] + NADPH + H+ <=> C-9 Reduced nonaketamide + NADP+ (R06642, EC 1.1.1.-). Catalysed by ketoreductase: TU94_31820.
  Malonyl-CoA => 3,5,7,9,11,13,15,17,19-Nonaoxo-eicosanoyl-[acp]. 10 Malonyl-CoA + Acyl-carrier protein <=> 3,5,7,9,11,13,15,17,19-Nonaoxo-eicosanoyl-[acp] + 10 CO2 + 10 CoA (R06643, EC 2.3.1.235, 2.3.1.-). Catalysed by minimal PKS ketosynthase (KS/KS alpha): TU94_31825; minimal PKS chain-length factor (CLF/KS beta): TU94_31830; minimal PKS acyl carrier protein: TU94_31835.
  7,9,12-Decaketide intermediate 1 => 7,9,12-Decaketide intermediate 2. 7,9,12-Decaketide intermediate 1 + NADPH + H+ <=> 7,9,12-Decaketide intermediate 2 + NADP+ (R09263, EC 1.1.1.-). Catalysed by ketoreductase: TU94_31820.
  Acetyl-CoA + Malonyl-CoA => 3,5,7,9,11,13,15-Heptaoxo-hexadecanoyl-[acp]. Acetyl-CoA + 7 Malonyl-CoA + Acyl-carrier protein <=> 3,5,7,9,11,13,15-Heptaoxo-hexadecanoyl-[acp] + 7 CO2 + 7 CoA (R06635, EC 2.3.1.-). Catalysed by minimal PKS ketosynthase (KS/KS alpha): TU94_31825; minimal PKS chain-length factor (CLF/KS beta): TU94_31830; minimal PKS acyl carrier protein: TU94_31835.
  Butanoyl-CoA + Malonyl-CoA => 3,5,7,9,11,13,15-Heptaoxo-octadecanoyl-[acp]. Butanoyl-CoA + 7 Malonyl-CoA + Acyl-carrier protein <=> 3,5,7,9,11,13,15-Heptaoxo-octadecanoyl-[acp] + 7 CO2 + 7 CoA (R06637, EC 2.3.1.-). Catalysed by minimal PKS ketosynthase (KS/KS alpha): TU94_31825; minimal PKS chain-length factor (CLF/KS beta): TU94_31830; minimal PKS acyl carrier protein: TU94_31835.
  Malonyl-CoA + Propanoyl-CoA => 3,5,7,9,11,13,15,17,19-Nonaoxo-henicosanoyl-[acp]. Propanoyl-CoA + 9 Malonyl-CoA + Acyl-carrier protein <=> 3,5,7,9,11,13,15,17,19-Nonaoxo-henicosanoyl-[acp] + 9 CO2 + 9 CoA (R06644, EC 2.3.1.-). Catalysed by minimal PKS ketosynthase (KS/KS alpha): TU94_31825; minimal PKS chain-length factor (CLF/KS beta): TU94_31830; minimal PKS acyl carrier protein: TU94_31835.
  Links 7,9,12-Decaketide intermediate 4 and 7,9,12-Decaketide intermediate 5. 7,9,12-Decaketide intermediate 4 + NADPH + H+ <=> 7,9,12-Decaketide intermediate 5 + NADP+ (R09264, EC 1.1.1.-). Catalysed by ketoreductase: TU94_31820.
  Butanoyl-CoA + Malonyl-CoA => 3,5,7,9,11,13,15,17,19-Nonaoxo-docosanoyl-[acp]. Butanoyl-CoA + 9 Malonyl-CoA + Acyl-carrier protein <=> 3,5,7,9,11,13,15,17,19-Nonaoxo-docosanoyl-[acp] + 9 CO2 + 9 CoA (R06645, EC 2.3.1.-). Catalysed by minimal PKS ketosynthase (KS/KS alpha): TU94_31825; minimal PKS chain-length factor (CLF/KS beta): TU94_31830; minimal PKS acyl carrier protein: TU94_31835.
